Pentose phosphate pathway in Bordetella petrii DSM 12804
Subsystem of EMBL GEMs Bordetella petrii DSM 12804, a genome-scale metabolic model of Bordetella petrii DSM 12804. It holds 9 reactions and 7 genes.
The model file names no subsystems; reactions are grouped by the subsystem or pathway that their identifiers have in BiGG, VMH, KEGG or MetaCyc, so a group may be only a fragment of its pathway.

1. 6-phosphogluconate dehydratase, EC 4.2.1.12
   6-Phospho-D-gluconate -> 2-Dehydro-3-deoxy-D-gluconate 6-phosphate + H2O  (cytosol)

2. 2-dehydro-3-deoxy-phosphogluconate aldolase, EC 4.1.2.55
   2-Dehydro-3-deoxy-D-gluconate 6-phosphate -> Glyceraldehyde 3-phosphate + Pyruvate  (cytosol)
   Genes: WP_012247887.1

3. Transaldolase, EC 2.2.1.2
   Glyceraldehyde 3-phosphate + Sedoheptulose 7-phosphate <-> D-Erythrose 4-phosphate + D-Fructose 6-phosphate  (cytosol)
   Genes: WP_012250444.1

4. Sedoheptulose 1,7-bisphosphate D-glyceraldehyde-3-phosphate-lyase, EC 4.1.2.13
   Sedoheptulose 1,7-bisphosphate <-> Dihydroxyacetone phosphate + D-Erythrose 4-phosphate  (cytosol)
   Genes: WP_012250499.1

5. Transketolase, EC 2.2.1.1
   D-Erythrose 4-phosphate + D-Xylulose 5-phosphate <-> D-Fructose 6-phosphate + Glyceraldehyde 3-phosphate  (cytosol)
   Genes: WP_012250523.1

6. Transketolase, EC 2.2.1.1
   Alpha-D-Ribose 5-phosphate + D-Xylulose 5-phosphate <-> Glyceraldehyde 3-phosphate + Sedoheptulose 7-phosphate  (cytosol)
   Genes: WP_012250523.1

7. Glucose 6 phosphate isomerase, EC 5.3.1.9
   D-Glucose 6-phosphate <-> Beta D glucose 6 phosphate  (cytosol)
   Genes: WP_012250911.1

8. Ribose-5-phosphate isomerase, EC 5.3.1.6
   Alpha-D-Ribose 5-phosphate <-> D-Ribulose 5-phosphate  (cytosol)
   Genes: WP_012248875.1

9. Ribulose 5-phosphate 3-epimerase, EC 5.1.3.1
   D-Ribulose 5-phosphate <-> D-Xylulose 5-phosphate  (cytosol)
   Genes: WP_012247347.1

Genes: WP_012247887.1, WP_012250499.1, WP_012250911.1, WP_012247347.1, WP_012248875.1, WP_012250444.1, WP_012250523.1